CTP biosynthesis via de novo pathway in Sediminibacterium ginsengisoli

Class: Pyrimidine metabolism. Proteins placed by automatic annotation (unreviewed entries).

Sub-pathway: UDP from UMP (UMPK route)
Step 1 of 1: UMP kinase (EC 2.7.4.22). Genes: pyrH (SAMN04488132_11284, A0A1T4RHK1)
  UMP + ATP = UDP + ADP [RHEA:24400]

Sub-pathway: CTP from UDP
Step 2 of 2: CTP synthase (glutamine hydrolyzing) (EC 6.3.4.2). Genes: pyrG (SAMN04488132_10719, A0A1T4PXI0)
  UTP + L-glutamine + ATP + H2O = CTP + L-glutamate + ADP + phosphate + 2 H(+) [RHEA:26426]
  UTP + NH4(+) + ATP = CTP + ADP + phosphate + 2 H(+) [RHEA:16597]
  L-glutamine + H2O = L-glutamate + NH4(+) [RHEA:15889]
